A KEGG organism pathway
Organism: Papio anubis (olive baboon) (Eukaryotes > Animals > Mammals > Primates)
The steps and any description are KEGG's general ones. This genome's genes are matched to them by orthology.

[Reactions]
* Phenylpyruvate <=> L-Phenylalanine. L-Phenylalanine + 2-Oxoglutarate <=> Phenylpyruvate + L-Glutamate (R00694, EC 2.6.1.1, 2.6.1.5). Catalysed by tyrosine aminotransferase: TAT (101026794); aspartate aminotransferase, cytoplasmic: GOT1L1 (101003411), GOT1 (101023775); aspartate aminotransferase, mitochondrial: GOT2 (101018077).
* Phenylpyruvate => 2-Hydroxyphenylacetate. Phenylpyruvate + Oxygen <=> 2-Hydroxyphenylacetate + CO2 (R01372, EC 1.13.11.27). Catalysed by 4-hydroxyphenylpyruvate dioxygenase: HPD (101025326).
* Phenylacetaldehyde <=> Phenylacetic acid. Phenylacetaldehyde + NAD+ + H2O <=> Phenylacetic acid + NADH + H+ (R02536, EC 1.2.1.5). Catalysed by aldehyde dehydrogenase (NAD(P)+): ALDH3A1 (101001848), ALDH3B1 (101004156), 101005556.
* Phenylacetaldehyde <=> Phenylacetic acid. Phenylacetaldehyde + NADP+ + H2O <=> Phenylacetic acid + NADPH + H+ (R02537, EC 1.2.1.5). Catalysed by aldehyde dehydrogenase (NAD(P)+): ALDH3A1, ALDH3B1, 101005556.
* Phenylpyruvate <=> 2-Hydroxy-3-phenylpropenoate (R01378, EC 5.3.2.1). Catalysed by phenylpyruvate tautomerase: MIF (101018602).
* L-Phenylalanine => Phenylpyruvate. L-Phenylalanine + H2O + Oxygen <=> Phenylpyruvate + Ammonia + Hydrogen peroxide (R00689, EC 1.4.3.2). Catalysed by L-amino-acid oxidase: IL4I1 (101019624), 110742566.
* L-Phenylalanine => Phenethylamine. L-Phenylalanine <=> Phenethylamine + CO2 (R00699, EC 4.1.1.28). Catalysed by aromatic-L-amino-acid/L-tryptophan decarboxylase: DDC (101013296).
* Phenethylamine <=> Phenylacetaldehyde. Phenethylamine + Oxygen + H2O <=> Phenylacetaldehyde + Ammonia + Hydrogen peroxide (R02613, EC 1.4.3.21, 1.4.3.4). Catalysed by monoamine oxidase: 100998752, MAOB (100999107); primary-amine oxidase: AOC2 (101012809), 101019829, 101020181.
* L-Phenylalanine => L-Tyrosine. Tetrahydrobiopterin + L-Phenylalanine + Oxygen <=> Dihydrobiopterin + L-Tyrosine + H2O (R01795, EC 1.14.16.1). Catalysed by phenylalanine-4-hydroxylase: PAH (101011469).

[Compounds on the reference map, across all species]
Pyruvate; Acetyl-CoA; Succinate; L-Phenylalanine; L-Tyrosine; Acetaldehyde; Succinyl-CoA; Fumarate; Phenylpyruvate; trans-Cinnamate; Benzoyl-CoA; Phenylacetyl-CoA; 2-Hydroxy-2,4-pentadienoate; Phenylacetaldehyde; 4-Hydroxyphenylacetate; 3-(2-Hydroxyphenyl)propanoate; trans-2-Hydroxycinnamate; alpha-Oxo-benzeneacetic acid; 3-Oxoadipyl-CoA; D-Phenylalanine; 2-Phenylacetamide; 2-Hydroxy-3-phenylpropenoate; N-Acetyl-L-phenylalanine; 4-Hydroxy-2-oxopentanoate; 3-(2,3-Dihydroxyphenyl)propanoate; Phenylacetylglutamine; 2-Hydroxy-6-oxonona-2,4-diene-1,9-dioate; Phenethylamine; 3-Hydroxyphenylacetate; Phenylacetylglycine; Phenyllactate; Phenylpropanoate; 2-Hydroxyphenylacetate; Phenylethyl alcohol; 2,6-Dihydroxyphenylacetate; Phenylacetic acid; 3-(3-Hydroxyphenyl)propanoic acid; cis-3-(Carboxy-ethyl)-3,5-cyclo-hexadiene-1,2-diol; trans-3-Hydroxycinnamate; cis-3-(3-Carboxyethenyl)-3,5-cyclohexadiene-1,2-diol; trans-2,3-Dihydroxycinnamate; 2-Hydroxy-6-ketononatrienedioate; 5-Carboxy-2-pentenoyl-CoA; (3S)-3-Hydroxyadipyl-CoA; Phenylglyoxylyl-CoA; 3-Oxo-5,6-dehydrosuberyl-CoA; 3-Oxo-5,6-dehydrosuberyl-CoA semialdehyde; 2-Oxepin-2(3H)-ylideneacetyl-CoA; 2-(1,2-Epoxy-1,2-dihydrophenyl)acetyl-CoA; Polyporic acid; Ascocorynin

The pathway described above: Phenylalanine metabolism - Papio anubis (olive baboon)
KEGG pathway panu00360
Class: Metabolism > Amino acid metabolism

[Related pathways]
* Glycolysis / Gluconeogenesis; Citrate cycle (TCA cycle); Tyrosine metabolism; Phenylalanine, tyrosine and tryptophan biosynthesis
